A KEGG organism pathway
Organism: Paenibacillus barcinonensis (Prokaryotes > Bacteria > Bacilli > Paenibacillus)
Genes are placed on KEGG's reference pathway by orthology. The organism may not use every step.

Reactions
3-Hydroxyanthranilate => Cinnavalininate. 2 3-Hydroxyanthranilate + 4 Oxygen <=> Cinnavalininate + 2 Superoxide + 2 Hydrogen peroxide + 2 H+ (R02670, EC 1.11.1.6). Catalysed by catalase: HUB98_14955.
Indole-3-acetaldehyde => Indole-3-acetate. Indole-3-acetaldehyde + NAD+ + H2O <=> Indole-3-acetate + NADH + H+ (R02678, EC 1.2.1.3). Catalysed by aldehyde dehydrogenase (NAD+): HUB98_03615, HUB98_02765.
(Indol-3-yl)acetamide => Indole-3-acetate. (Indol-3-yl)acetamide + H2O <=> Indole-3-acetate + Ammonia (R03096, EC 3.5.1.4). Catalysed by amidase: HUB98_20830, HUB98_03195, HUB98_14060.
2-Oxoadipate => Glutaryl-CoA. 2-Oxoadipate + CoA + NAD+ <=> Glutaryl-CoA + CO2 + NADH + H+ (R01933, EC 1.2.1.-). Catalysed by dihydrolipoyl dehydrogenase: lpdA (HUB98_03405), lpdA (HUB98_06715); 2-oxoglutarate dehydrogenase E2 component (dihydrolipoamide succinyltransferase): odhB (HUB98_25060).
5-Hydroxyindoleacetaldehyde => 5-Hydroxyindoleacetate. 5-Hydroxyindoleacetaldehyde + NAD+ + H2O <=> 5-Hydroxyindoleacetate + H+ + NADH (R04903, EC 1.2.1.3). Catalysed by aldehyde dehydrogenase (NAD+): HUB98_03615, HUB98_02765.
Melatonin => 6-Hydroxymelatonin. Melatonin + [Reduced NADPH---hemoprotein reductase] + Oxygen <=> 6-Hydroxymelatonin + [Oxidized NADPH---hemoprotein reductase] + H2O (R03629, EC 1.14.14.1). Catalysed by cytochrome P450 / NADPH-cytochrome P450 reductase: HUB98_29080.

Name of this pathway: Tryptophan metabolism - Paenibacillus barcinonensis
KEGG pathway pbac00380
Class: Metabolism > Amino acid metabolism
